# Cytoskeleton organisation > microtubular network > microtubule Tubulin heterodimer formation > gamma-Tubulin Ring Complex (gamma-TuRC) > component GCP6

Organism: Brassica napus
Source: MapMan bin assignment (PLAZA 5.0)

Genes assigned to this bin (5):
A06p19850 A06p26680 A08p06640 C03p72000 C05p34090

Identifier: 20.1.2.1.6
Parent bin: Cytoskeleton organisation > microtubular network > microtubule Tubulin heterodimer formation > gamma-Tubulin Ring Complex (gamma-TuRC)
